# Exopolysaccharide biosynthesis - Candidatus Uabimicrobium helgolandensis
KEGG pathway uhl00543
Organism: Candidatus Uabimicrobium helgolandensis (Prokaryotes > Bacteria > Planctomycetota > Uabimicrobium)
Projected from a reference pathway through KEGG orthologs, so not all of it need apply to this organism.
Class: Metabolism > Glycan biosynthesis and metabolism

[Genes]
- UABHE_002926: MraY family glycosyltransferase [K02851; EC 2.7.8.33, 2.7.8.35]
- UABHE_003506: MraY family glycosyltransferase [K02851; EC 2.7.8.33, 2.7.8.35]
- UABHE_001446: MBOAT family O-acyltransferase [K19294]
- UABHE_002946: MBOAT family O-acyltransferase [K19294]
- UABHE_003172: MBOAT family O-acyltransferase [K19294]
- UABHE_003488: MBOAT family O-acyltransferase [K19294]
- UABHE_006239: MBOAT family O-acyltransferase [K19294]
- UABHE_005463: polysaccharide pyruvyl transferase family protein [K13665]
